UMP biosynthesis via de novo pathway in Tichodroma muraria

Class: Pyrimidine metabolism. Proteins placed by automatic annotation (unreviewed entries).

Sub-pathway: orotate from (S)-dihydroorotate (quinone route)
Step 1 of 1: dihydroorotate dehydrogenase (quinone) (EC 1.3.5.2). Genes: Dhodh (TICMUR_R06455, A0A850ZGC0)
  (S)-dihydroorotate + a quinone = orotate + a quinol [RHEA:30187]
